JAML
Organism: Gallus gallus

Receptors in cell-cell communication lists:
TSTD1: listed by ConnectomeDB2025; inferred from the human pair; PMID 15800062